One subsystem of EMBL GEMs Flavobacterium sinopsychrotolerans CGMCC 1 8704, a genome-scale metabolic model of Flavobacterium sinopsychrotolerans CGMCC 1 8704: 3 reactions and 3 genes.
The model file names no subsystems; reactions are grouped by the subsystem or pathway that their identifiers have in BiGG, VMH, KEGG or MetaCyc, so a group may be only a fragment of its pathway.

- FMN + H2O -> Phosphate + Riboflavin in the cytosol. ACP1 FMN (EC 3.1.3.2), encoded by WP_091173113.1.
- GTP + 3 H2O -> Formate + 2 H+ + Diphosphate + 2 5 Diamino 6 hydroxy 4 5 phosphoribosylamino pyrimidine in the cytosol. GTP cyclohydrolase II, encoded by WP_091172157.1.
- H+ + H2O + 2 5 Diamino 6 hydroxy 4 5 phosphoribosylamino pyrimidine -> 5-Amino-6-(5'-phosphoribosylamino)uracil + Ammonium in the cytosol. Diaminohydroxyphosphoribosylaminopyrimidine deaminase, encoded by WP_091164611.1.

Subsystem: Riboflavin metabolism